Pyrimidine biosynthesis in Dickeya dadantii 3937

Genome GCF_000147055.1 (Gammaproteobacteria); 9 of 10 orthologous groups present.

- PyrB, Asparta (COG0540; Hte carbamoyltransferase, catalytic subunit): DDA3937_RS01925 (WP_013316087.1, 311 aa)
- PyrC, Dihydroorotase (COG0418; EC 3.5.2.3): DDA3937_RS13170 (WP_013318445.1, 347 aa)
- PyrD, Dihydroorotate dehydrogenase (COG0167; EC 1.3.5.2): DDA3937_RS12855 (WP_013318378.1, 335 aa)
- PyrE, Orotate phosphoribosyltransferase (COG0461; EC 2.4.2.10): DDA3937_RS17820 (WP_013319420.1, 213 aa), DDA3937_RS20535 (WP_013319940.1, 213 aa)
- PyrF, Orotidine-5'-phosphate decarboxylase (COG0284; EC 4.1.1.23): DDA3937_RS12525 (WP_013318310.1, 244 aa)
- Adk, Adenylate kinase (COG0563; EC 2.7.4.3): DDA3937_RS00760 (WP_033111511.1, 196 aa), DDA3937_RS04810 (WP_013316685.1, 175 aa), DDA3937_RS05800 (WP_013316886.1, 214 aa)
- PyrH, Uridylate kinase (COG0528; EC 2.7.4.22): DDA3937_RS05125 (WP_013316752.1, 243 aa)
- Ndk, Nucleoside diphosphate kinase (COG0105; EC 2.7.4.6): DDA3937_RS15485 (WP_013318955.1, 143 aa)
- PyrG, CTP synthase (UTP-ammonia lyase) (COG0504; EC 6.3.4.2): DDA3937_RS01275 (WP_033111525.1, 231 aa), DDA3937_RS17005 (WP_013319250.1, 545 aa)
Not found in this genome: AllB (COG0044)
